One subsystem of EMBL GEMs Mycoplasma fermentans M64, a genome-scale metabolic model of Mycoplasma fermentans M64: 5 reactions and 3 genes.
The model file names no subsystems; reactions are grouped by the subsystem or pathway that their identifiers have in BiGG, VMH, KEGG or MetaCyc, so a group may be only a fragment of its pathway.

1. Aminopeptidase (pro-gly)
   H2O + L-Prolinylglycine -> Glycine + L-Proline  (cytosol)
   Genes: WP_013354958.1

2. Ornithine carbamoyltransferase, EC 2.1.3.3
   Carbamoyl phosphate + Ornithine <-> L-Citrulline + H+ + Phosphate  (cytosol)
   Genes: WP_013354652.1

3. Ornithine Decarboxylase, EC 4.1.1.17
   H+ + Ornithine -> CO2 + Putrescine  (cytosol)

4. Putrescine Transaminase, EC 2.6.1.82
   2-Oxoglutarate + Putrescine -> 4-Aminobutanal + L-Glutamate  (cytosol)

5. Aminobutyraldehyde dehydrogenase, EC 1.2.1.3
   4-Aminobutanal + H2O + NAD+ -> 4-Aminobutanoate + 2 H+ + NADH  (cytosol)
   Genes: WP_049764038.1

Subsystem: Arginine and proline metabolism